MapMan bin: Protein homeostasis > ubiquitin-proteasome system > ubiquitin-fold protein conjugation > SUMO conjugation (sumoylation) > ubiquitin-fold protein (SUMO)
Species: Manihot esculenta
Database: MapMan bin assignment (MapMan store resource 540)
Identifier: 19.2.2.2.1
Parent bin: Protein homeostasis > ubiquitin-proteasome system > ubiquitin-fold protein conjugation > SUMO conjugation (sumoylation)

Genes assigned to this bin (7):
LOC110616551, LOC110630303, manes.17g035500, manes.03g132500, manes.03g132400, manes.15g054500, manes.15g067200
